Peptidoglycan biosynthesis - Lactobacillus johnsonii DPC 6026
KEGG pathway ljh00550
Organism: Lactobacillus johnsonii DPC 6026 (Prokaryotes > Bacteria > Bacilli > Lactobacillus)
Projected from a reference pathway through KEGG orthologs, so not all of it need apply to this organism.
Class: Metabolism > Glycan biosynthesis and metabolism

Peptidoglycan is a macromolecule made of long aminosugar strands cross-linked by short peptides. It forms the cell wall in bacteria surrounding the cytoplasmic membrane. The glycan strands are typically comprised of repeating N-acetylglucosamine (GlcNAc) and N-acetylmuramic acid (MurNAc) disaccharides. Each MurNAc is linked to a peptide of three to five amino acid residues. Disaccharide subunits are first assembled on the cytoplasmic side of the bacterial membrane on a polyisoprenoid anchor (lipid I and II). Polymerization of disaccharide subunits by transglycosylases and cross-linking of glycan strands by transpeptidases occur on the other side of the membrane. Bacterial cell wall biosynthesis inhibitors form a major class of antibiotics.

Reactions
- UDP-N-acetyl-alpha-D-glucosamine => UDP-N-acetyl-3-(1-carboxyvinyl)-D-glucosamine. Phosphoenolpyruvate + UDP-N-acetyl-alpha-D-glucosamine <=> UDP-N-acetyl-3-(1-carboxyvinyl)-D-glucosamine + Orthophosphate (R00660, EC 2.5.1.7). Catalysed by UDP-N-acetylglucosamine 1-carboxyvinyltransferase: LJP_0229.
- UDP-N-acetyl-3-(1-carboxyvinyl)-D-glucosamine => UDP-N-acetylmuramate. UDP-N-acetylmuramate + NAD+ <=> UDP-N-acetyl-3-(1-carboxyvinyl)-D-glucosamine + NADH + H+ (R03191, EC 1.3.1.98). Catalysed by UDP-N-acetylmuramate dehydrogenase: LJP_1265c.
- UDP-N-acetylmuramate => UDP-N-acetylmuramoyl-L-alanine. ATP + UDP-N-acetylmuramate + L-Alanine <=> ADP + Orthophosphate + UDP-N-acetylmuramoyl-L-alanine (R03193, EC 6.3.2.8). Catalysed by UDP-N-acetylmuramate--alanine ligase: LJP_1405c.
- UDP-N-acetylmuramoyl-L-alanine => UDP-N-acetylmuramoyl-L-alanyl-D-glutamate. ATP + UDP-N-acetylmuramoyl-L-alanine + D-Glutamate <=> ADP + Orthophosphate + UDP-N-acetylmuramoyl-L-alanyl-D-glutamate (R02783, EC 6.3.2.9). Catalysed by UDP-N-acetylmuramoylalanine--D-glutamate ligase: LJP_1184c.
- UDP-N-acetylmuramoyl-L-alanyl-gamma-D-glutamyl-L-lysine + D-Alanyl-D-alanine => UDPMurNAc(oyl-L-Ala-D-gamma-Glu-L-Lys-D-Ala-D-Ala). ATP + UDP-N-acetylmuramoyl-L-alanyl-gamma-D-glutamyl-L-lysine + D-Alanyl-D-alanine <=> ADP + Orthophosphate + UDPMurNAc(oyl-L-Ala-D-gamma-Glu-L-Lys-D-Ala-D-Ala) (R04573, EC 6.3.2.10). Catalysed by UDP-N-acetylmuramoyl-tripeptide--D-alanyl-D-alanine ligase: LJP_0278.
- UDPMurNAc(oyl-L-Ala-D-gamma-Glu-L-Lys-D-Ala-D-Ala) + di-trans,poly-cis-Undecaprenyl phosphate => MurAc(oyl-L-Ala-D-gamma-Glu-L-Lys-D-Ala-D-Ala)-diphospho-undecaprenol. UDPMurNAc(oyl-L-Ala-D-gamma-Glu-L-Lys-D-Ala-D-Ala) + di-trans,poly-cis-Undecaprenyl phosphate <=> UMP + MurAc(oyl-L-Ala-D-gamma-Glu-L-Lys-D-Ala-D-Ala)-diphospho-undecaprenol (R05629, EC 2.7.8.13). Catalysed by phospho-N-acetylmuramoyl-pentapeptide-transferase: LJP_1185c.
- MurAc(oyl-L-Ala-D-gamma-Glu-L-Lys-D-Ala-D-Ala)-diphospho-undecaprenol => Undecaprenyl-diphospho-N-acetylmuramoyl-(N-acetylglucosamine)-L-alanyl-gamma-D-glutamyl-L-lysyl-D-alanyl-D-alanine. MurAc(oyl-L-Ala-D-gamma-Glu-L-Lys-D-Ala-D-Ala)-diphospho-undecaprenol + UDP-N-acetyl-alpha-D-glucosamine <=> Undecaprenyl-diphospho-N-acetylmuramoyl-(N-acetylglucosamine)-L-alanyl-gamma-D-glutamyl-L-lysyl-D-alanyl-D-alanine + UDP (R05662, EC 2.4.1.227). Catalysed by UDP-N-acetylglucosamine--N-acetylmuramyl-(pentapeptide) pyrophosphoryl-undecaprenol N-acetylglucosamine transferase: LJP_1183c.
- Undecaprenyl-diphospho-N-acetylmuramoyl-(N-acetylglucosamine)-L-alanyl-gamma-D-glutamyl-L-lysyl-D-alanyl-D-alanine => Undecaprenyl-diphospho-N-acetylmuramoyl-(N-acetylglucosamine)-L-alanyl-D-isoglutaminyl-L-lysyl-D-alanyl-D-alanine. ATP + Undecaprenyl-diphospho-N-acetylmuramoyl-(N-acetylglucosamine)-L-alanyl-gamma-D-glutamyl-L-lysyl-D-alanyl-D-alanine + Ammonia <=> ADP + Orthophosphate + Undecaprenyl-diphospho-N-acetylmuramoyl-(N-acetylglucosamine)-L-alanyl-D-isoglutaminyl-L-lysyl-D-alanyl-D-alanine (R05030, EC 6.3.5.13). Catalysed by lipid II isoglutaminyl synthase (glutamine-hydrolysing): LJP_1699; lipid II isoglutaminyl synthase (glutamine-hydrolysing): LJP_1226.
- UDP-N-acetylmuramoyl-L-alanyl-D-glutamate => UDP-N-acetylmuramoyl-L-alanyl-gamma-D-glutamyl-meso-2,6-diaminopimelate. ATP + UDP-N-acetylmuramoyl-L-alanyl-D-glutamate + meso-2,6-Diaminoheptanedioate <=> ADP + Orthophosphate + UDP-N-acetylmuramoyl-L-alanyl-gamma-D-glutamyl-meso-2,6-diaminopimelate (R02788, EC 6.3.2.13). Catalysed by UDP-N-acetylmuramoyl-L-alanyl-D-glutamate--2,6-diaminopimelate ligase: LJP_1643c.
- UDP-N-acetylmuramoyl-L-alanyl-gamma-D-glutamyl-meso-2,6-diaminopimelate + D-Alanyl-D-alanine => UDP-N-acetylmuramoyl-L-alanyl-D-glutamyl-6-carboxy-L-lysyl-D-alanyl-D-alanine. ATP + UDP-N-acetylmuramoyl-L-alanyl-gamma-D-glutamyl-meso-2,6-diaminopimelate + D-Alanyl-D-alanine <=> ADP + Orthophosphate + UDP-N-acetylmuramoyl-L-alanyl-D-glutamyl-6-carboxy-L-lysyl-D-alanyl-D-alanine (R04617, EC 6.3.2.10). Catalysed by UDP-N-acetylmuramoyl-tripeptide--D-alanyl-D-alanine ligase: LJP_0278.
- UDP-N-acetylmuramoyl-L-alanyl-D-glutamyl-6-carboxy-L-lysyl-D-alanyl-D-alanine + di-trans,poly-cis-Undecaprenyl phosphate => Undecaprenyl-diphospho-N-acetylmuramoyl-L-alanyl-D-glutamyl-meso-2,6-diaminopimeloyl-D-alanyl-D-alanine. UDP-N-acetylmuramoyl-L-alanyl-D-glutamyl-6-carboxy-L-lysyl-D-alanyl-D-alanine + di-trans,poly-cis-Undecaprenyl phosphate <=> UMP + Undecaprenyl-diphospho-N-acetylmuramoyl-L-alanyl-D-glutamyl-meso-2,6-diaminopimeloyl-D-alanyl-D-alanine (R05630, EC 2.7.8.13). Catalysed by phospho-N-acetylmuramoyl-pentapeptide-transferase: LJP_1185c.
- Undecaprenyl-diphospho-N-acetylmuramoyl-L-alanyl-D-glutamyl-meso-2,6-diaminopimeloyl-D-alanyl-D-alanine => Undecaprenyl-diphospho-N-acetylmuramoyl-(N-acetylglucosamine)-L-alanyl-D-glutamyl-meso-2,6-diaminopimeloyl-D-alanyl-D-alanine. Undecaprenyl-diphospho-N-acetylmuramoyl-L-alanyl-D-glutamyl-meso-2,6-diaminopimeloyl-D-alanyl-D-alanine + UDP-N-acetyl-alpha-D-glucosamine <=> Undecaprenyl-diphospho-N-acetylmuramoyl-(N-acetylglucosamine)-L-alanyl-D-glutamyl-meso-2,6-diaminopimeloyl-D-alanyl-D-alanine + UDP (R05032, EC 2.4.1.227). Catalysed by UDP-N-acetylglucosamine--N-acetylmuramyl-(pentapeptide) pyrophosphoryl-undecaprenol N-acetylglucosamine transferase: LJP_1183c.
- UDP-N-acetyl-3-(1-carboxyvinyl)-D-glucosamine => UDP-N-acetylmuramate. UDP-N-acetylmuramate + NADP+ <=> UDP-N-acetyl-3-(1-carboxyvinyl)-D-glucosamine + NADPH + H+ (R03192, EC 1.3.1.98). Catalysed by UDP-N-acetylmuramate dehydrogenase: LJP_1265c.
- D-Alanine <=> D-Alanyl-D-alanine. ATP + 2 D-Alanine <=> ADP + Orthophosphate + D-Alanyl-D-alanine (R01150, EC 6.3.2.4). Catalysed by D-alanine-D-alanine ligase: LJP_0114.
- trans,trans-Farnesyl diphosphate => di-trans,poly-cis-Undecaprenyl diphosphate. trans,trans-Farnesyl diphosphate + 8 Isopentenyl diphosphate <=> di-trans,poly-cis-Undecaprenyl diphosphate + 8 Diphosphate (R06447, EC 2.5.1.31). Catalysed by undecaprenyl diphosphate synthase: LJP_0733.
- di-trans,poly-cis-Undecaprenyl diphosphate => di-trans,poly-cis-Undecaprenyl phosphate. di-trans,poly-cis-Undecaprenyl diphosphate + H2O <=> di-trans,poly-cis-Undecaprenyl phosphate + Orthophosphate (R05627, EC 3.6.1.27). Catalysed by undecaprenyl-diphosphatase: LJP_0499c.

Other genes on the map
- LJP_0965c: penicillin-binding protein 1A [K05366; EC 2.4.99.28, 3.4.16.4]
- LJP_1420c: penicillin-binding protein 1F [K12555; EC 2.4.99.28, 3.4.16.4]
- LJP_1186c: penicillin-binding protein 2B [K08724]
- LJP_1361c: penicillin-binding protein 2B [K21465]
- LJP_0505: D-alanyl-D-alanine carboxypeptidase [K07258; EC 3.4.16.4]
- LJP_0484c: penicillin-binding protein 1B [K03693]
